One subsystem of AGORA2 Corynebacterium efficiens YS 314, a genome-scale metabolic model of Corynebacterium efficiens YS 314, version 2.01: 25 reactions and 27 genes.

1. alcohol dehydrogenase (ethanol), EC 1.1.1.1, 1.1.1.71
   Ethanol + NAD+ <-> Acetaldehyde + H+ + NADH  (cytosol)
   Genes: CE_RS14250 or CE_RS05065 or CE_RS00990 or CE_RS01940 or CE_RS00530

2. Aldehyde Dehydrogenase (Acetaldehyde, NAD), EC 1.2.1.3, 1.2.1.5
   Acetaldehyde + H2O + NAD+ -> Acetate + 2 H+ + NADH  (cytosol)
   Genes: CE_RS12995

3. Enolase, EC 4.2.1.11
   D-Glycerate 2-phosphate <-> H2O + Phosphoenolpyruvate  (cytosol)
   Genes: CE_RS05315

4. Pyruvate Kinase, EC 2.7.1.40
   ADP + H+ + Phosphoenolpyruvate -> ATP + Pyruvate  (cytosol)
   Genes: CE_RS09885

5. L-Lactate Dehydrogenase, EC 1.1.1.27
   L-lactate + NAD+ <-> H+ + NADH + Pyruvate  (cytosol)
   Genes: CE_RS13665 or CE_RS13620

6. fructose-1-phosphate kinase, EC 2.7.1.56
   ATP + D-Fructose 1-phosphate -> ADP + D-Fructose 1,6-bisphosphate + H+  (cytosol)
   Genes: unknown gene and (CE_RS09120 or CE_RS09135)

7. Fructose-Bisphosphate Aldolase, EC 4.1.2.13
   D-Fructose 1,6-bisphosphate <-> Dihydroxyacetone phosphate + Glyceraldehyde 3-phosphate  (cytosol)
   Genes: CE_RS12880

8. Triose-Phosphate Isomerase, EC 5.3.1.1
   Dihydroxyacetone phosphate <-> Glyceraldehyde 3-phosphate  (cytosol)
   Genes: CE_RS08490

9. Glyceraldehyde-3-Phosphate Dehydrogenase, EC 1.2.1.12, 1.2.1.59
   Glyceraldehyde 3-phosphate + NAD+ + phosphate <-> 3-Phospho-D-glyceroyl phosphate + H+ + NADH  (cytosol)
   Genes: CE_RS08500

10. Acylphosphatase, EC 3.6.1.7
   3-Phospho-D-glyceroyl phosphate + H2O -> 3-Phospho-D-glycerate + H+ + phosphate  (cytosol)
   Genes: CE_RS09810

11. Phosphoglycerate Kinase, EC 2.7.2.3
   3-Phospho-D-glycerate + ATP <-> 3-Phospho-D-glyceroyl phosphate + ADP  (cytosol)
   Genes: CE_RS08495

12. D-Glyceraldehyde-3-phosphate:NADP+ oxidoreductase(phosphorylating), EC 1.2.1.13, 1.2.1.59
   Glyceraldehyde 3-phosphate + NADP+ + phosphate <-> 3-Phospho-D-glyceroyl phosphate + H+ + NADPH  (cytosol)
   Genes: CE_RS05155

13. Phosphoglycerate Mutase, EC 5.4.2.1, 5.4.2.11, 5.4.2.12
   D-Glycerate 2-phosphate <-> 3-Phospho-D-glycerate  (cytosol)
   Genes: CE_RS02300

14. Fructose-Bisphosphatase, EC 3.1.3.11
   D-Fructose 1,6-bisphosphate + H2O -> D-Fructose 6-phosphate + phosphate  (cytosol)
   Genes: CE_RS05475

15. beta-D-Glucose 6-phosphate ketol-isomerase, EC 5.3.1.9
   beta-D-glucose 6-phosphate <-> D-Fructose 6-phosphate  (cytosol)
   Genes: CE_RS04750

16. Phosphofructokinase, EC 2.7.1.11
   ATP + D-Fructose 6-phosphate -> ADP + D-Fructose 1,6-bisphosphate + H+  (cytosol)
   Genes: CE_RS06765

17. Glucose-6-Phosphate Isomerase, EC 5.3.1.9
   D-Glucose 6-phosphate <-> D-Fructose 6-phosphate  (cytosol)
   Genes: CE_RS04750

18. glucose-1-phosphate adenylyltransferase, EC 2.7.7.27
   ATP + D-Glucose 1-phosphate + H+ -> ADP alpha-D-glucoside(2-) + Diphosphate  (cytosol)
   Genes: CE_RS05945 and unknown gene

19. Hexokinase (D-Glucose:ATP), EC 2.7.1.1, 2.7.1.2
   ATP + D-glucose -> ADP + D-Glucose 6-phosphate + H+  (cytosol)

20. alpha-D-Glucose 6-phosphate ketol-isomerase, EC 5.3.1.9
   D-Glucose 6-phosphate <-> beta-D-glucose 6-phosphate  (cytosol)
   Genes: CE_RS04750

21. Phosphoglucomutase, EC 5.4.2.2, 5.4.2.5, 5.4.2.8
   D-Glucose 1-phosphate <-> D-Glucose 6-phosphate  (cytosol)
   Genes: CE_RS12040

22. pyruvate dehydrogenase (dihydrolipoamide dehydrogenase), EC 1.8.1.4
   dihydrolipoamide + NAD+ -> H+ + lipoamide + NADH  (cytosol)
   Genes: CE_RS02115 or CE_RS03660

23. Phosphoenolpyruvate Carboxykinase (GTP), EC 4.1.1.32
   GTP + Oxaloacetate -> CO2 + GDP + Phosphoenolpyruvate  (cytosol)
   Genes: CE_RS13325

24. Phosphofructokinase, EC 2.7.1.11
   ATP + D-Tagatose 6-phosphate -> ADP + H+ + D-Tagatose 1,6-biphosphate  (cytosol)
   Genes: (unknown gene and (CE_RS09120 or CE_RS09135)) or CE_RS06765

25. D-Glyceraldehyde:NAD+ Oxidoreductase Ec:1.2.1.3
   D-Glyceraldehyde + H2O + NAD+ <-> D-glycerate + 2 H+ + NADH  (cytosol)
   Genes: CE_RS12995

Genes: CE_RS09810, CE_RS14250, CE_RS05065, CE_RS00990, CE_RS01940, CE_RS00530, CE_RS12995, CE_RS05315, CE_RS12880, CE_RS05475, CE_RS09120, CE_RS09135, CE_RS04750, CE_RS08500, CE_RS05155, CE_RS05945, CE_RS13665, CE_RS13620, CE_RS02115, CE_RS03660, CE_RS13325, CE_RS06765, CE_RS08495, CE_RS02300, CE_RS12040, CE_RS09885, CE_RS08490

Subsystem: Glycolysis/gluconeogenesis